Vesicle trafficking > post-Golgi trafficking > target membrane fusion > membrane fusion complexes > R-type SNARE longin components > VAMP7-group component
Malus domestica, MapMan bin assignment (PLAZA 5.0)

Identifier: 22.3.5.1.5.1
Parent bin: Vesicle trafficking > post-Golgi trafficking > target membrane fusion > membrane fusion complexes > R-type SNARE longin components

Genes assigned to this bin (18):
- MD04G1003900
- MD02G1261900
- MD05G1255000
- MD15G1424400
- MD16G1170600
- MD10G1166000
- MD08G1122600
- MD13G1169400
- MD08G1156200
- MD15G1126900
- MD08G1204600
- MD08G1136800
- MD03G1148600
- MD07G1058500
- MD08G1212900
- MD00G1099600
- MD10G1235100
- MD05G1177800
